FAD biosynthesis in Metamycoplasma cloacale

Class: Cofactor biosynthesis. Proteins placed by automatic annotation (unreviewed entries).

Sub-pathway: FAD from FMN
Step 1 of 1: FAD synthase (EC 2.7.7.2). Genes: DK849_01745 (A0A2Z4LLY0)
  FMN + ATP + H(+) = FAD + diphosphate [RHEA:17237]
